Terpenoid backbone biosynthesis in Thermoproteus tenax Kra 1
Subsystem of KBase model GCF_000253055.1, a genome-scale metabolic model of Thermoproteus tenax Kra 1. It holds 10 reactions and 3 genes.
The model file names no subsystems; reactions are grouped by the subsystem or pathway that their identifiers have in BiGG, VMH, KEGG or MetaCyc, so a group may be only a fragment of its pathway.

1. (R)-Mevalonate:NADP+ oxidoreductase (CoA acylating), EC 1.1.1.34
   2 NADPH + 2 H+ + HMG-CoA => 2 NADP + CoA + Mevalonic acid  (cytosol)

2. ATP:(R)-mevalonate 5-phosphotransferase, EC 2.7.1.36
   ATP + Mevalonic acid <=> ADP + H+ + 5-phosphomevalonate  (cytosol)
   Genes: mvk

3. ATP:(R)-5-phosphomevalonate phosphotransferase, EC 2.7.4.2
   ATP + H+ + 5-phosphomevalonate => ADP + 5-diphosphomevalonate  (cytosol)

4. ATP:(R)-5-diphosphomevalonate carboxy-lyase (adding ATP; isopentenyl-diphosphate-forming), EC 4.1.1.33
   ATP + 5-diphosphomevalonate => ADP + Phosphate + CO2 + Isopentenyldiphosphate  (cytosol)

5. trans,trans-Farnesyl-diphosphate:isopentenyl-diphosphate farnesyltranstransferase, EC 2.5.1.29
   Isopentenyldiphosphate + Farnesyldiphosphate => PPi + H+ + Geranylgeranyl diphosphate  (cytosol)
   Genes: TTX_RS09925

6. Isopentenyl-diphosphate delta3-delta2-isomerase, EC 5.3.3.2
   Isopentenyldiphosphate <=> DMAPP  (cytosol)
   Genes: fni

7. Dimethylallyl-diphosphate:isopentenyl-diphosphate, EC 2.5.1.1
   Isopentenyldiphosphate + DMAPP => PPi + H+ + Geranyldiphosphate  (cytosol)
   Genes: TTX_RS09925

8. Geranyl-diphosphate:isopentenyl-diphosphate geranyltrans-transferase, EC 2.5.1.10
   Isopentenyldiphosphate + Geranyldiphosphate => PPi + H+ + Farnesyldiphosphate  (cytosol)
   Genes: TTX_RS09925

9. Undecaprenyl diphosphate synthase, EC 2.5.1.31
   8 Isopentenyldiphosphate + Farnesyldiphosphate => 8 PPi + 8 H+ + Bactoprenyl diphosphate  (cytosol)

10. (2E,6E)-farnesyl-diphosphate:isopentenyl-diphosphate farnesyltranstransferase (adding 3 isopentenyl units), EC 2.5.1.83
   3 Isopentenyldiphosphate + Farnesyldiphosphate => 3 PPi + 3 H+ + all-trans-Hexaprenyl diphosphate  (cytosol)